A KEGG organism pathway
Organism: Bacillus vallismortis (Prokaryotes > Bacteria > Bacilli > Bacillus)
The steps and any description are KEGG's general ones. This genome's genes are matched to them by orthology.

Reactions
- Digalactosylceramide => Galactosylceramide. Digalactosylceramide + H2O <=> Galactosylceramide + D-Galactose (R04019, EC 3.2.1.22). Catalysed by alpha-galactosidase: B9C48_13935.
- Glucosylceramide => N-Acylsphingosine. Glucosylceramide + H2O <=> D-Glucose + N-Acylsphingosine (R01498, EC 3.2.1.45). Catalysed by glucosylceramidase: B9C48_09865.
- alpha-D-Galactosyl-(1->4)-beta-D-galactosyl-(1->4)-beta-D-glucosyl-(1<->1)-ceramide => Lactosylceramide. alpha-D-Galactosyl-(1->4)-beta-D-galactosyl-(1->4)-beta-D-glucosyl-(1<->1)-ceramide + H2O <=> D-Galactose + Lactosylceramide (R03618, EC 3.2.1.22). Catalysed by alpha-galactosidase: B9C48_13935.
- D-Glucosylsphingosine => Sphingosine. D-Glucosylsphingosine + H2O <=> D-Glucose + Sphingosine (R13178, EC 3.2.1.45). Catalysed by glucosylceramidase: B9C48_09865.

Name of this pathway: Sphingolipid metabolism - Bacillus vallismortis
KEGG pathway bvm00600
Class: Metabolism > Lipid metabolism
